Organism: Mesocestoides corti. Proteins placed by automatic annotation (unreviewed entries).

Member: deoxyhypusine monooxygenase (EC 1.14.99.29). Genes: MCOS_LOCUS9964 (A0A0R3UQ19)
  [eIF5A protein]-deoxyhypusine + AH2 + O2 = [eIF5A protein]-hypusine + A + H2O [RHEA:14101]

Pathway: eIF5A hypusination (protein modification) in Mesocestoides corti.
